Ribosome 30S subunit in Marmoricola solisilvae YR1

Genome GCF_031656915.1 (Actinomycetota); 20 of 21 orthologous groups present.

- RpsA, Ribosomal protein S1 (COG0539): Q9R13_RS00465 (WP_310963070.1, 489 aa)
- RpsB, Ribosomal protein S2 (COG0052): Q9R13_RS19690 (WP_310962876.1, 390 aa)
- RpsC, Ribosomal protein S3 (COG0092): Q9R13_RS10360 (WP_310961080.1, 282 aa)
- RpsD, Ribosomal protein S4 or related protein (COG0522): Q9R13_RS10255 (WP_310961051.1, 202 aa)
- RpsE, Ribosomal protein S5 (COG0098): Q9R13_RS10305 (WP_310961071.1, 204 aa)
- RpsF, Ribosomal protein S6 (COG0360): Q9R13_RS14030 (WP_310961791.1, 96 aa)
- RpsG, Ribosomal protein S7 (COG0049): Q9R13_RS10420 (WP_310961106.1, 156 aa)
- RpsH, Ribosomal protein S8 (COG0096): Q9R13_RS10320 (WP_310961073.1, 139 aa)
- RpsI, Ribosomal protein S9 (COG0103): Q9R13_RS10100 (WP_310965003.1, 167 aa)
- RpsJ, Ribosomal protein S10 (COG0051): Q9R13_RS10395 (WP_008360994.1, 102 aa)
- RpsK, Ribosomal protein S11 (COG0100): Q9R13_RS10260 (WP_310961052.1, 131 aa)
- RpsL, Ribosomal protein S12 (COG0048): Q9R13_RS10425 (WP_028660598.1, 123 aa)
- RpsM, Ribosomal protein S13 (COG0099): Q9R13_RS10265 (WP_310961053.1, 124 aa)
- RpsN, Ribosomal protein S14 (COG0199): Q9R13_RS10325 (WP_310961074.1, 61 aa)
- RpsO, Ribosomal protein S15P/S13E (COG0184): Q9R13_RS19865 (WP_310965133.1, 89 aa)
- RpsP, Ribosomal protein S16 (COG0228): Q9R13_RS19605 (WP_310962858.1, 184 aa)
- RpsQ, Ribosomal protein S17 (COG0186): Q9R13_RS10345 (WP_310961078.1, 97 aa)
- RpsR, Ribosomal protein S18 (COG0238): Q9R13_RS14040 (WP_310961793.1, 78 aa)
- RpsS, Ribosomal protein S19 (COG0185): Q9R13_RS10370 (WP_310961084.1, 93 aa)
- RpsT, Ribosomal protein S20 (COG0268): Q9R13_RS06135 (WP_310964185.1, 86 aa)
Not found in this genome: RpsU (COG0828)
